Organism: Ibidorhyncha struthersii. Proteins placed by automatic annotation (unreviewed entries).

Sub-pathway: (R)-lactate from methylglyoxal
Step 1 of 2: lactoylglutathione lyase (EC 4.4.1.5). Genes: Glo1 (IBISTR_R00634, A0A7K7TSU8)
  (R)-S-lactoylglutathione = methylglyoxal + glutathione [RHEA:19069]

Pathway: methylglyoxal degradation (secondary metabolite metabolism) in Ibidorhyncha struthersii.
